Prodigiosin biosynthesis - Streptomyces rochei
KEGG pathway srj00333
Organism: Streptomyces rochei (Prokaryotes > Bacteria > Actinomycetota > Streptomyces)
The steps and any description are KEGG's general ones. This genome's genes are matched to them by orthology.
Class: Metabolism > Biosynthesis of other secondary metabolites

Prodiginines are red-pigmented natural antibiotics that are produced as secondary metabolites and have received renewed attention because of potential clinical interests. In Serratia sp. or actinomycetes such as Streptomyces coelicolor, the tripyrrole molecules of prodigiosin and undecylprodigiosin are formed by the condensation of 4-methoxy-2,2'-bipyrrole-5-carbaldehyde and either 2-methyl-3-n-amyl-pyrrole or 2-undecylpyrrole. The Serratia pig gene cluster and the Streptomyces red gene cluster responsible for these biosynthesis pathways have been identified.

## Reactions
- L-Prolyl-[pcp] => Pyrrole-2-carbonyl-[pcp]. L-Prolyl-[pcp] + 2 Electron-transferring flavoprotein <=> Pyrrole-2-carbonyl-[pcp] + 2 Reduced electron-transferring flavoprotein (R06747, EC 1.3.8.14). Catalysed by L-prolyl-PCP dehydrogenase: SRO_6332.
- Malonyl-CoA => Dodecanoyl-[acyl-carrier protein]. Malonyl-CoA + Acetyl-CoA <=> Dodecanoyl-[acyl-carrier protein] (R11671). Catalysed by 3-oxoacyl-[acyl-carrier protein] reductase: SRO_0273, SRO_0557, SRO_1807, SRO_3813, SRO_5447, SRO_5633, SRO_5653, SRO_6142; [acyl-carrier-protein] S-malonyltransferase: SRO_0663, SRO_2079, SRO_5056.
